Organism: Billgrantia gudaonensis. Proteins placed by automatic annotation (unreviewed entries).

Sub-pathway: 4-methyl-5-(2-phosphoethyl)-thiazole from 5-(2-hydroxyethyl)-4-methylthiazole
Step 1 of 1: hydroxyethylthiazole kinase (EC 2.7.1.50). Genes: thiM (SAMN04487954_102299, A0A1G8Q541)
  5-(2-hydroxyethyl)-4-methylthiazole + ATP = 4-methyl-5-(2-phosphooxyethyl)-thiazole + ADP + H(+) [RHEA:24212]

Sub-pathway: thiamine phosphate from 4-amino-2-methyl-5-diphosphomethylpyrimidine and 4-methyl-5-(2-phosphoethyl)-thiazole
Step 1 of 1: thiamine phosphate synthase (EC 2.5.1.3). Genes: thiE (SAMN04487954_102298, A0A1G8Q502)
  4-methyl-5-(2-phosphooxyethyl)-thiazole + 4-amino-2-methyl-5-(diphosphooxymethyl)pyrimidine + H(+) = thiamine phosphate + diphosphate [RHEA:22328]
  2-(2-carboxy-4-methylthiazol-5-yl)ethyl phosphate + 4-amino-2-methyl-5-(diphosphooxymethyl)pyrimidine + 2 H(+) = thiamine phosphate + CO2 + diphosphate [RHEA:47848]
  2-[(2R,5Z)-2-carboxy-4-methylthiazol-5(2H)-ylidene]ethyl phosphate + 4-amino-2-methyl-5-(diphosphooxymethyl)pyrimidine + 2 H(+) = thiamine phosphate + CO2 + diphosphate [RHEA:47844]

Sub-pathway: thiamine diphosphate from thiamine phosphate
Step 1 of 1: thiamine-phosphate kinase (EC 2.7.4.16). Genes: thiL (SAMN04487954_11636, A0A1G9BQZ3)
  thiamine phosphate + ATP = thiamine diphosphate + ADP [RHEA:15913]

Not placed at a step:
Member: tRNA uracil 4-sulfurtransferase (EC 2.8.1.4). Genes: thiI (SAMN04487954_12043, A0A1G9D822)
  [ThiI sulfur-carrier protein]-S-sulfanyl-L-cysteine + a uridine in tRNA + 2 reduced [2Fe-2S]-[ferredoxin] + ATP + H(+) = [ThiI sulfur-carrier protein]-L-cysteine + a 4-thiouridine in tRNA + 2 oxidized [2Fe-2S]-[ferredoxin] + AMP + diphosphate [RHEA:24176]
  [ThiS sulfur-carrier protein]-C-terminal Gly-Gly-AMP + S-sulfanyl-L-cysteinyl-[cysteine desulfurase] + AH2 = [ThiS sulfur-carrier protein]-C-terminal-Gly-aminoethanethioate + L-cysteinyl-[cysteine desulfurase] + A + AMP + 2 H(+) [RHEA:43340]
Member: phosphomethylpyrimidine synthase (EC 4.1.99.17). Genes: thiC (SAMN04487954_11246, A0A1G8ZK05)
  5-amino-1-(5-phospho-beta-D-ribosyl)imidazole + S-adenosyl-L-methionine = 4-amino-2-methyl-5-(phosphooxymethyl)pyrimidine + CO + 5'-deoxyadenosine + formate + L-methionine + 3 H(+) [RHEA:24840]
Member: thiazole synthase (EC 2.8.1.10). Genes: thiG (SAMN04487954_11079, A0A1G8YDU7)
  [ThiS sulfur-carrier protein]-C-terminal-Gly-aminoethanethioate + 2-iminoacetate + 1-deoxy-D-xylulose 5-phosphate = [ThiS sulfur-carrier protein]-C-terminal Gly-Gly + 2-[(2R,5Z)-2-carboxy-4-methylthiazol-5(2H)-ylidene]ethyl phosphate + 2 H2O + H(+) [RHEA:26297]
Member: aminopyrimidine aminohydrolase (EC 3.5.99.2). Genes: SAMN04487954_11244 (A0A1G8ZLN1)
  4-amino-5-aminomethyl-2-methylpyrimidine + H2O = 4-amino-5-hydroxymethyl-2-methylpyrimidine + NH4(+) [RHEA:31799]
  thiamine + H2O = 5-(2-hydroxyethyl)-4-methylthiazole + 4-amino-5-hydroxymethyl-2-methylpyrimidine + H(+) [RHEA:17509]
Other members. Genes: SAMN04487954_10264 (A0A1G8PFK5), SAMN04487954_11094 (A0A1G8YGB1)

Pathway: thiamine diphosphate biosynthesis (cofactor biosynthesis) in Billgrantia gudaonensis.
